sucrose degradation IV (sucrose phosphorylase) in Hypericibacter adhaerens
Subsystem of Hypericibacter-adhaerens (paromita98/RECONSTRUCTION-OF-GENOME-SCALE-METABOLIC-MODEL), a genome-scale metabolic model of Hypericibacter adhaerens. It holds 12 reactions and 2 genes.

- ATP + D-Fructose → H+ + ADP + D-fructose-6-phosphate in the cytosol. ATP:D-fructose 6-phosphotransferase (EC 2.7.1.4), encoded by NZ_CP042582_1_3457847_3458761. KEGG R00760; MetaNetX MNXR106668.
- D-glucose-6-phosphate ⇌ D-fructose-6-phosphate in the cytosol. D-glucose-6-phosphate aldose-ketose-isomerase (EC 5.3.1.9), encoded by NZ_CP042582_1_1429220_1427628. KEGG R00771; MetaNetX MNXR106678.
- beta-D-Glucose 6-phosphate ⇌ D-fructose-6-phosphate in the cytosol. beta-D-Glucose 6-phosphate ketol-isomerase (EC 5.3.1.9), encoded by NZ_CP042582_1_1429220_1427628.
- Glucose-1-phosphate ⇌ D-glucose-6-phosphate in the cytosol. alpha-D-Glucose 1-phosphate 1,6-phosphomutase (EC 5.4.2.2, 2.7.5.1), no gene assigned. KEGG R08639; MetaNetX MNXR102548.
- D-glucose-6-phosphate ⇌ beta-D-Glucose 6-phosphate in the cytosol. alpha-D-Glucose 6-phosphate ketol-isomerase (EC 5.3.1.9), encoded by NZ_CP042582_1_1429220_1427628.
- Glucose-1-phosphate ⇌ beta-D-Glucose 6-phosphate in the cytosol. alpha-D-glucose 1,6-phosphomutase (EC 5.4.2.2, 2.7.5.1), no gene assigned.
- Ribose 1-phosphate ⇌ ribose-5-phosphate in the cytosol. D-Ribose 1,5-phosphomutase (EC 5.4.2.2, 2.7.5.1), no gene assigned. MetaNetX MNXR106810.
- alpha-D-Hexose 1-phosphate ⇌ alpha-D-Hexose 6-phosphate in the cytosol. alpha-D-Hexose 1-phosphate 1,6-phosphomutase (EC 5.4.2.2, 2.7.5.1), no gene assigned. KEGG R03319; MetaNetX MNXR108091.
- ATP + D-Fructose → H+ + ADP + 6-O-phosphonato-beta-D-fructofuranose in the cytosol. ATP:D-fructose 6-phosphotransferase (EC 2.7.1.4), encoded by NZ_CP042582_1_3457847_3458761.
- 6-O-phosphonato-alpha-D-glucopyranose ⇌ 6-O-phosphonato-beta-D-fructofuranose in the cytosol. alpha-D-Glucose 6-phosphate ketol-isomerase (EC 5.3.1.9), encoded by NZ_CP042582_1_1429220_1427628.
- Ribose 1-phosphate ⇌ alpha-D-Ribose 5-phosphate in the cytosol. D-Ribose 1,5-phosphomutase (EC 5.4.2.2, 2.7.5.1), no gene assigned.
- ATP + FRUCTOSE → H+ + ADP + 6-O-phosphonato-beta-D-fructofuranose in the cytosol. ATP:D-fructose 6-phosphotransferase (EC 2.7.1.4), encoded by NZ_CP042582_1_3457847_3458761.

Genes: NZ_CP042582_1_3457847_3458761, NZ_CP042582_1_1429220_1427628